Glucocorticoid biosynthesis

Organism: Schizosaccharomyces pombe
Source: Reactome R-SPO-194002; GO: glucocorticoid biosynthetic process (GO:0006704)

Inferred computationally, by protein orthology, from the curated human pathway; names of forms and residue numbers follow that pathway's proteins.

Evidence (PubMed): 15583024

Part of: Metabolism of steroid hormones

Steps:

Step 1: HSD11B2,HSD11B1 dimer oxidise CORT to COR
CORT + NADP+ => H+ + COR + NADPH
Takes place in: cytosol
Catalysed by: HSD11B2 (SPBC106.03) [endoplasmic reticulum membrane], 11-beta-hydroxysteroid dehydrogenase (NAD+) activity
Where:
  CORT = cortisol
  COR = cortisone
Evidence (PubMed): 1885595, 2889032

Genes (1): SPBC106.03